Receptor: K4D467
Organism: Solanum lycopersicum

Ligands in cell-cell communication lists:
- K4BTC7: listed by PlantPhoneDB; from orthologs
- K4CVA5: listed by PlantPhoneDB; from orthologs